Photosystem II in Peteryoungia desertarenae ADMK78

Genome GCF_005860795.2 (Alphaproteobacteria); 1 of 26 orthologous groups present.

- PsbD, Photosystem II reaction center D2, PsbD (COG5719): FE840_RS02355 (WP_138288567.1, 281 aa), FE840_RS02360 (WP_246318877.1, 303 aa)
Not found in this genome: PsbA (COG5716), PsbB (COG5717), PsbC (COG5718), PsbE (COG5720), PsbF (COG5721), PsbH (COG5722), PsbI (COG5723), PsbJ (COG5724), PsbK (COG5725), PsbL (COG5726), PsbM (COG5727), PsbN (COG5728), PsbO (COG5729), PsbP (COG5730), PsbT (COG5731), PsbW (COG5732), PsbX (COG5733), PsbY (COG5734), PsbZ (COG5735), Psb27 (COG5736), PsbU (COG5737), PsbV (COG5738), PsbQ (COG5739), THF1 (COG5740), Ycf12 (COG5741)
